Cell cycle organisation > mitosis and meiosis > meiotic recombination > meiotic double strand break processing > MRE11-RAD50-NBS1 (MRN) complex > component MRE11
Citrus clementina, MapMan bin assignment (PLAZA 5.0)

Identifier: 13.3.5.3.1.1
Parent bin: Cell cycle organisation > mitosis and meiosis > meiotic recombination > meiotic double strand break processing > MRE11-RAD50-NBS1 (MRN) complex

Genes assigned to this bin (1):
- LOC18054315 (double-strand break repair protein MRE11)
